Path2Models BMID000000141359: Cyanoamino acid metabolism
Organism: Drosophila persimilis
5 reactions and 6 genes.
The model assigns no subsystems; reactions are grouped by the KEGG pathway of their KEGG reaction, so a group may be only a fragment of its pathway. Arrows are two-way because the pipeline did not curate directions.

1. 5,10-Methylenetetrahydrofolate:glycine hydroxymethyltransferase (MNXR2619_i), EC 2.1.2.1
   (6R)-5,10-methylenetetrahydrofolate + H2O + glycine <-> L-serine + (6S)-5,6,7,8-tetrahydrofolate  (intracellular)
   Genes: Shmt [Dper_GL14967] or LOC6596646 [Dper_GL26626]

2. (5-Glutamyl)-peptide:amino-acid 5-glutamyltransferase (MNXR41383_i), EC 2.3.2.2
   H2O + gamma-Glutamyl-beta-cyanoalanine <-> H(+) + 3-cyano-L-alaninate + L-glutamate  (intracellular)
   Genes: LOC6600095 [Dper_GL13355] or LOC6599418 [Dper_GL15840] or LOC6601773 [Dper_GL27026]

3. gamma-Glutamyl-beta-aminopropiononitrile amidohydrolase (MNXR59575_i), EC 2.3.2.2
   H2O + gamma-glutamyl-beta-aminopropiononitrile <-> β-aminopropionitrile + L-glutamate  (intracellular)
   Genes: LOC6600095 [Dper_GL13355] or LOC6599418 [Dper_GL15840] or LOC6601773 [Dper_GL27026]

4. L-aspartate:ammonia ligase (AMP-forming) (MNXR844_i), EC 6.3.1.1, 6.3.5.4
   H(+) + diphosphate(3-) + AMP + L-asparagine zwitterion <-> NH4(+) + ATP + L-aspartate(1-)  (intracellular)
   Genes: AsnS [Dper_GL15046]

5. L-Asparagine amidohydrolase (MNXR842_i), EC 3.5.1.1, 3.5.1.38, 3.5.5.4
   NH4(+) + L-aspartate(1-) <-> L-asparagine zwitterion + H2O  (intracellular)
   Genes: AsnS [Dper_GL15046]

Genes: Shmt, LOC6596646, LOC6600095, LOC6599418, LOC6601773, AsnS